Organism: Actinotalea JY-7876, genome GCF_014042015.1 (Actinomycetota); 2 of 12 orthologous groups of one pathway present.

- RlmN, 23S rRNA A2503 and tRNA A37 adenine C2-methylase RlmN (COG0820; EC 2.1.1.192): H2O74_RS06030 (WP_255491814.1, 380 aa)
  (1) adenosine(2503) in 23S rRNA + 2 reduced [2Fe-2S]-[ferredoxin] + 2 S-adenosyl-L-methionine = 2-methyladenosine(2503) in 23S rRNA + 5'-deoxyadenosine + L-methionine + 2 oxidized [2Fe-2S]-[ferredoxin] + S-adenosyl-L-homocysteine. (2) adenosine(37) in tRNA + 2 reduced [2Fe-2S]-[ferredoxin] + 2 S-adenosyl-L-methionine = 2-methyladenosine(37) in tRNA + 5'-deoxyadenosine + L-methionine + 2 oxidized [2Fe-2S]-[ferredoxin] + S-adenosyl-L-homocysteine
- RluA, 23S rRNA- or tRNA-specific pseudouridine synthase RluA (COG0564; EC 5.4.99.28;EC 5.4.99.29): H2O74_RS06555 (WP_182113654.1, 313 aa)
  uridine(32) in tRNA = pseudouridine(32) in tRNA; uridine(746) in 23S rRNA = pseudouridine(746) in 23S rRNA
Not found in this genome: RlmE (COG0293), RlmF (COG3129), RlmH (COG1576), RlmJ (COG2961), RlmK (COG1092), RlmL (COG0116), RlmM (COG2933), RlhA (COG0826), MrnC (COG1939), YhaM (COG3481)

Pathway or system: 23S rRNA modification.
